Cationic antimicrobial peptide (CAMP) resistance - Providencia manganoxydans
KEGG pathway pmag01503
Organism: Providencia manganoxydans (Prokaryotes > Bacteria > Enterobacteria > Providencia)
Derived from the reference map by orthology, which does not show that the pathway is active here.
Only part of this genome's gene assignments is listed here.
Class: Human Diseases > Drug resistance: antimicrobial

Cationic antimicrobial peptides (CAMPs) play an important role in host defense against microbial infection and are key components of the innate immune response. These are found among all classes of life ranging from prokaryotes to humans. In addition to the natural peptides, thousands of synthetic variants have been produced. CAMPs weaken the integrity of the bacterial inner and outer membranes and subsequently kill bacterial cells. On the other hand, bacteria have developed a number of mechanisms against CAMPs. These resistance mechanisms include decreased affinity to CAMPs by substitution of anionic cell surface constituents with cationic molecules; biosynthesis and crosslinking of cell envelope components; external trapping mechanisms that bind or neutralize the CAMPs by direct secretion of proteins, or the release of CAMPs binding molecules from the host cell surface; membrane efflux pumps; and production of peptidases.

## Interactions and regulation (reference wiring, genes placed by orthology)
  C18G peptide activates phoQ.
  phoQ activates phoP.
  phoP induces expression of pagP, arnB, arnC, arnA, arnT and arnF.
  sapA binds sapB.
  sapD binds sapB.
  sapF binds sapC.
  nlpE activates cpxA.
  cpxA activates cpxR.
  cpxR induces expression of dsbA and ppiA.
  JI723_05545 [acrB] binds tolC.
  lpxA activates KDO2-lipid A.

## Genes
  lpxA (JI723_15690): UDP-N-acetylglucosamine acyltransferase [K00677; EC 2.3.1.129]
  dsbA (JI723_01875): protein dithiol oxidoreductase (disulfide-forming) [K03673; EC 1.8.4.15]
  ppiA (JI723_01900): peptidyl-prolyl cis-trans isomerase A (cyclophilin A) [K03767; EC 5.2.1.8]
  nlpE (JI723_15650): copper homeostasis protein (lipoprotein) [K06079]
  arnT (JI723_02490): 4-amino-4-deoxy-L-arabinose transferase [K07264; EC 2.4.2.43]
  arnT (JI723_11830): 4-amino-4-deoxy-L-arabinose transferase [K07264; EC 2.4.2.43]
  phoQ (JI723_08940): two-component system, OmpR family, sensor histidine kinase PhoQ [K07637; EC 2.7.13.3]
  cpxA (JI723_19365): two-component system, OmpR family, sensor histidine kinase CpxA [K07640; EC 2.7.13.3]
  phoP (JI723_08945): two-component system, OmpR family, response regulator PhoP [K07660]
  cpxR (JI723_19360): two-component system, OmpR family, response regulator CpxR [K07662]
  arnB (JI723_11850): UDP-4-amino-4-deoxy-L-arabinose-oxoglutarate aminotransferase [K07806; EC 2.6.1.87]
  arnA (JI723_11840): UDP-4-amino-4-deoxy-L-arabinose formyltransferase / UDP-glucuronic acid dehydrogenase (UDP-4-keto-hexauronic acid decarboxylating) [K10011; EC 2.1.2.13, 1.1.1.305]
  arnC (JI723_11845): undecaprenyl-phosphate 4-deoxy-4-formamido-L-arabinose transferase [K10012; EC 2.4.2.53]
  tolC (JI723_01885): outer membrane protein [K12340]
  tolC (JI723_16070): outer membrane protein [K12340]
  arnF (JI723_11820): undecaprenyl phosphate-alpha-L-ara4N flippase subunit ArnF [K12963]
  pagP (JI723_09105): lipid IVA palmitoyltransferase [K12973; EC 2.3.1.251]
  JI723_05545: efflux RND transporter permease subunit [K18138]
  sapA (JI723_11540): cationic peptide transport system substrate-binding protein [K19226]
  sapB (JI723_11545): cationic peptide transport system permease protein [K19227]
  sapC (JI723_11550): cationic peptide transport system permease protein [K19228]
  sapD (JI723_11555): cationic peptide transport system ATP-binding protein [K19229]
  sapF (JI723_11560): cationic peptide transport system ATP-binding protein [K19230]
